One subsystem of Gut microbiome atlas model msp_0439, a genome-scale metabolic model of unclassified Alistipes (metagenomic species pangenome msp_0439): 3 reactions.
The model file names no subsystems; reactions are grouped by the subsystem or pathway that their identifiers have in BiGG, VMH, KEGG or MetaCyc, so a group may be only a fragment of its pathway.

reaction | equation | compartment | EC | gene rule | PMID
4-Carboxymuconolactone carboxy-lyase | H+ + 4-Carboxymuconolactone ⇌ CO2 + 3-oxoadipate-enol-lactone | cytosol | 4.1.1.44 | - | -
2-Hydroxy-2-hydropyrone-4,6-dicarboxylate:NAD+ 6-oxidoreductase | NAD + 2-Hydroxy-2-hydropyrone-4,6-dicarboxylate → NADH + H+ + 2-Pyrone-4,6-dicarboxylate | cytosol | 1.2.1.45 | - | -
2-Hydroxy-2-hydropyrone-4,6-dicarboxylate:NADP+ 6-oxidoreductase | NADP + 2-Hydroxy-2-hydropyrone-4,6-dicarboxylate ⇌ NADPH + H+ + 2-Pyrone-4,6-dicarboxylate | cytosol | 1.2.1.45 | - | -

Subsystem: Benzoate degradation